Pathway: Pantothenate and CoA biosynthesis - Cephus cinctus (wheat stem sawfly)
KEGG pathway ccin00770
Organism: Cephus cinctus (wheat stem sawfly) (Eukaryotes > Animals > Insects > Hymenoptera)
Genes are placed on KEGG's reference pathway by orthology. The organism may not use every step.
Class: Metabolism > Metabolism of cofactors and vitamins

Coenzyme A biosynthesis, pantothenate => CoA (module M00120, complete in this genome)
(1) Pantothenate => D-4'-Phosphopantothenate. ATP + Pantothenate <=> ADP + D-4'-Phosphopantothenate (R03018, EC 2.7.1.33). Catalysed by type II pantothenate kinase: fbl (107270439).
(2) D-4'-Phosphopantothenate => (R)-4'-Phosphopantothenoyl-L-cysteine. ATP + D-4'-Phosphopantothenate + L-Cysteine <=> AMP + Diphosphate + (R)-4'-Phosphopantothenoyl-L-cysteine (R04230, EC 6.3.2.51). Catalysed by phosphopantothenate---cysteine ligase (ATP): Ppcs (107265267).
(3) (R)-4'-Phosphopantothenoyl-L-cysteine => Pantetheine 4'-phosphate. (R)-4'-Phosphopantothenoyl-L-cysteine <=> Pantetheine 4'-phosphate + CO2 (R03269, EC 4.1.1.36). Catalysed by phosphopantothenoylcysteine decarboxylase: Ppcdc (107268794).
(4) Pantetheine 4'-phosphate <=> Dephospho-CoA. ATP + Pantetheine 4'-phosphate <=> Diphosphate + Dephospho-CoA (R03035, EC 2.7.7.3). Catalysed by phosphopantetheine adenylyltransferase / dephospho-CoA kinase: Ppat-Dpck (107269603).
(5) Dephospho-CoA => CoA. ATP + Dephospho-CoA <=> ADP + CoA (R00130, EC 2.7.1.24). Catalysed by phosphopantetheine adenylyltransferase / dephospho-CoA kinase: Ppat-Dpck.

Pyrimidine degradation, uracil => beta-alanine, thymine => 3-aminoisobutanoate (module M00046, complete in this genome)
(1) Uracil <=> 5,6-Dihydrouracil. 5,6-Dihydrouracil + NADP+ <=> Uracil + NADPH + H+ (R00978, EC 1.3.1.2). Catalysed by dihydropyrimidine dehydrogenase (NADP+): su(r) (107267822).
(2) 5,6-Dihydrouracil => 3-Ureidopropionate. 5,6-Dihydrouracil + H2O <=> 3-Ureidopropionate (R02269, EC 3.5.2.2). Catalysed by dihydropyrimidinase: CRMP (107269521).
(3) 3-Ureidopropionate => beta-Alanine. 3-Ureidopropionate + H2O <=> beta-Alanine + CO2 + Ammonia (R00905, EC 3.5.1.6). Catalysed by beta-ureidopropionase: pyd3 (107266639).
(4) New starting compound: Thymine => (R)-5,6-Dihydrothymine. (R)-5,6-Dihydrothymine + NADP+ <=> Thymine + NADPH + H+ (R01415, EC 1.3.1.2). Catalysed by dihydropyrimidine dehydrogenase (NADP+): su(r).
(5) (R)-5,6-Dihydrothymine => (R)-3-Ureidoisobutyrate. (R)-5,6-Dihydrothymine + H2O <=> (R)-3-Ureidoisobutyrate (R03055, EC 3.5.2.2). Catalysed by dihydropyrimidinase: CRMP.
(6) (R)-3-Ureidoisobutyrate => (R)-3-Amino-2-methylpropanoate. (R)-3-Ureidoisobutyrate + H2O <=> (R)-3-Amino-2-methylpropanoate + CO2 + Ammonia (R04666, EC 3.5.1.6). Catalysed by beta-ureidopropionase: pyd3.

Further reactions
  L-Valine <=> 3-Methyl-2-oxobutanoic acid. L-Valine + 2-Oxoglutarate <=> 3-Methyl-2-oxobutanoic acid + L-Glutamate (R01214, EC 2.6.1.42). Catalysed by branched-chain amino acid aminotransferase: Bcat (107270255).
  L-Aspartate => beta-Alanine. L-Aspartate <=> beta-Alanine + CO2 (R00489, EC 4.1.1.11). Catalysed by sulfinoalanine decarboxylase / aspartate 1-decarboxylase: 107274955, black (107267757).
  3-Aminopropanal => beta-Alanine. 3-Aminopropanal + NAD+ + H2O <=> beta-Alanine + NADH + H+ (R00904, EC 1.2.1.3). Catalysed by aldehyde dehydrogenase (NAD+): 107270206, Aldh (107270711).
  CoA + Apo-[acyl-carrier protein] => Acyl-carrier protein + Adenosine 3',5'-bisphosphate. CoA + Apo-[acyl-carrier protein] <=> Adenosine 3',5'-bisphosphate + Acyl-carrier protein (R01625, EC 2.7.8.-). Catalysed by 4'-phosphopantetheinyl transferase: 112493894.
  Pantetheine => Pantetheine 4'-phosphate. ATP + Pantetheine <=> ADP + Pantetheine 4'-phosphate (R02971, EC 2.7.1.33). Catalysed by type II pantothenate kinase: fbl.
  N-((R)-Pantothenoyl)-L-cysteine => (R)-4'-Phosphopantothenoyl-L-cysteine. ATP + N-((R)-Pantothenoyl)-L-cysteine <=> ADP + (R)-4'-Phosphopantothenoyl-L-cysteine (R04391, EC 2.7.1.33). Catalysed by type II pantothenate kinase: fbl.

Modules complete in this genome
  Pyrimidine degradation, uracil => beta-alanine, thymine => 3-aminoisobutanoate (M00046)
  Coenzyme A biosynthesis, pantothenate => CoA (M00120)
